# Klebsiella variicola F2R9

Carbohydrate-active enzymes of this genome, by CAZy family (locus or protein name [GenBank protein]).
Taxonomy ID: 244366
Lineage: cellular organisms; Bacteria; Pseudomonadati; Pseudomonadota; Gammaproteobacteria; Enterobacterales; Enterobacteriaceae; Klebsiella; Klebsiella pneumoniae complex
Glycoside Hydrolases (GH) in 66 proteins; GlycosylTransferases (GT) in 42 proteins; Polysaccharide Lyases (PL) in 1 proteins; Carbohydrate Esterases (CE) in 5 proteins; Carbohydrate-Binding Modules (CBM) in 12 proteins

GH1
  J5475_11770 [QTH78266.1]
  J5475_12725 [QTH78442.1]
  J5475_06725 [QTH77355.1]
  J5475_04490 [QTH76937.1]
  J5475_18245 [QTH74618.1]
  J5475_08115 (AscB) [QTH77613.1]
  J5475_05335 [QTH77101.1]
  J5475_04040 (BglA) [QTH76857.1]
  J5475_05420 [QTH77118.1]
GH2
  J5475_13650 [QTH73759.1]
  J5475_14950 [QTH74001.1]
GH3
  J5475_16460 [QTH78739.1]
  J5475_16950 (NagZ) [QTH74375.1]
  J5475_08155 (BglX) [QTH77621.1]
GH4
  J5475_13215 [QTH78532.1]
  J5475_00460 [QTH76186.1]
  J5475_24565 [QTH75764.1]
  J5475_00075 [QTH76120.1]
  J5475_15765 [QTH74151.1]
GH5+CBM35
  J5475_05330 [QTH77100.1]
GH8
  J5475_01175 (BcsZ) [QTH76317.1]
  J5475_01135 [QTH76309.1]
GH13
  J5475_12400 [QTH78384.1]
  J5475_23840 (TreC) [QTH75631.1]
  J5475_09195 (AmyA) [QTH77805.1]
  J5475_00895 [QTH76265.1]
GH18
  J5475_15935 [QTH74184.1]
GH19
  J5475_05845 [QTH77192.1]
GH23
  J5475_09835 (EmtA) [QTH77919.1]
  J5475_03780 (MltC) [QTH78606.1]
  J5475_24865 [QTH75817.1]
  J5475_06425 (MltF) [QTH77296.1]
  J5475_22745 (SltY) [QTH75437.1]
GH23+CBM50+CBM50
  J5475_21505 (MltD) [QTH75210.1]
GH24
  J5475_16625 [QTH78741.1]
  J5475_15335 [QTH74068.1]
  J5475_06000 [QTH77222.1]
GH31
  J5475_18220 [QTH74613.1]
  J5475_00450 (YicI) [QTH76184.1]
GH32
  J5475_04430 [QTH78615.1]
  J5475_19995 [QTH74928.1]
GH33
  J5475_13535 [QTH73738.1]
GH36
  J5475_26065 [QTH76020.1]
GH37
  J5475_09855 [QTH77923.1]
  J5475_01235 [QTH76329.1]
GH42
  J5475_24035 [QTH75669.1]
  J5475_20450 [QTH75012.1]
GH43
  J5475_22085 [QTH75311.1]
GH43+CBM91
  J5475_23530 [QTH75577.1]
  J5475_03070 [QTH76679.1]
GH53
  J5475_20455 [QTH75013.1]
GH77
  J5475_01670 (MalQ) [QTH76415.1]
GH78
  J5475_12165 [QTH78341.1]
GH102
  J5475_04840 (MltA) [QTH77004.1]
GH103
  J5475_05520 (MltB) [QTH77137.1]
GH105
  J5475_09355 [QTH77830.1]
GH186
  J5475_17160 (MdoG) [QTH74412.1]
  J5475_11860 [QTH78283.1]
GHnc
  J5475_00900 [QTH76266.1]
  J5475_15110 [QTH74028.1]
  J5475_16995 (YceG) [QTH74383.1]
GT2
  J5475_01115 (BcsA) [QTH76305.1]
  J5475_00700 [QTH76229.1]
  J5475_01165 (BcsA) [QTH76315.1]
  J5475_00765 [QTH76242.1]
  J5475_01360 (ArnC) [QTH76354.1]
  J5475_08475 [QTH77680.1]
  J5475_00690 [QTH76227.1]
  J5475_14920 [QTH73995.1]
  J5475_24515 (PgaC) [QTH75755.1]
  J5475_17155 (MdoH) [QTH74411.1]
GT4
  J5475_08495 [QTH77684.1]
  J5475_00710 [QTH76231.1]
  J5475_08460 [QTH77678.1]
  J5475_00705 [QTH76230.1]
  J5475_08570 [QTH77698.1]
  J5475_08575 (WbdC) [QTH77699.1]
GT4+GT4
  J5475_08565 (WbdA) [QTH77697.1]
GT5
  J5475_01615 (GlgA) [QTH76404.1]
GT9
  J5475_16210 [QTH78736.1]
  J5475_00725 [QTH76234.1]
  J5475_00740 (RfaC) [QTH76237.1]
  J5475_00715 (RfaQ) [QTH76232.1]
  J5475_00745 (RfaF) [QTH76238.1]
GT19
  J5475_21660 (LpxB) [QTH75233.1]
GT20
  J5475_09340 (OtsA) [QTH77827.1]
GT26
  J5475_25610 (RffM) [QTH75940.1]
GT28
  J5475_22185 (MurG) [QTH75331.1]
GT30
  J5475_00695 (WaaA) [QTH76228.1]
GT35
  J5475_17500 [QTH74475.1]
  J5475_01620 (GlgP) [QTH76405.1]
  J5475_01665 (MalP) [QTH76414.1]
GT51
  J5475_02540 (MtgA) [QTH76581.1]
  J5475_01765 (MrcA) [QTH76433.1]
  J5475_06570 (PbpC) [QTH77325.1]
  J5475_21815 (MrcB) [QTH75263.1]
GT56
  J5475_25620 [QTH75942.1]
GT73
  J5475_00735 [QTH76236.1]
GT83
  J5475_01375 (ArnT) [QTH76357.1]
GT119
  J5475_22190 (FtsW) [QTH75332.1]
  J5475_19175 (MrdB) [QTH74772.1]
GT120
  J5475_25615 (WzyE) [QTH75941.1]
GT121
  J5475_00730 [QTH76235.1]
PL22
  J5475_04400 [QTH76922.1]
CE4
  J5475_12645 (PuuE) [QTH78428.1]
CE4+GH153
  J5475_24510 (PgaB) [QTH75754.1]
CE8
  J5475_18550 [QTH74677.1]
CE9
  J5475_19015 (NagA) [QTH74750.1]
CE11
  J5475_22155 (LpxC) [QTH75325.1]
CBM34+GH13
  J5475_20900 (MalZ) [QTH75100.1]
CBM41+CBM48+GH13
  J5475_21835 (PulA) [QTH75266.1]
CBM48+GH13
  J5475_01600 (GlgB) [QTH76401.1]
  J5475_01605 (GlgX) [QTH76402.1]
CBM50
  J5475_09445 (MepM) [QTH77848.1]
  J5475_04115 [QTH76871.1]
  J5475_05155 (NlpD) [QTH77065.1]